Organism: Mycetocola zhujimingii. Proteins placed by automatic annotation (unreviewed entries).

Sub-pathway: 2-hydroxy-3-oxobutyl phosphate from D-ribulose 5-phosphate
Step 1 of 1: 3,4-dihydroxy-2-butanone-4-phosphate synthase (EC 4.1.99.12); GTP cyclohydrolase II (EC 3.5.4.25). Genes: ribB (DF223_05600, A0A2U1TF63)
  D-ribulose 5-phosphate = (2S)-2-hydroxy-3-oxobutyl phosphate + formate + H(+) [RHEA:18457]
  GTP + 4 H2O = 2,5-diamino-6-hydroxy-4-(5-phosphoribosylamino)-pyrimidine + formate + 2 phosphate + 3 H(+) [RHEA:23704]

Sub-pathway: 5-amino-6-(D-ribitylamino)uracil from GTP
Step 2 of 4: diaminohydroxyphosphoribosylaminopyrimidine deaminase (EC 3.5.4.26); 5-amino-6-(5-phosphoribosylamino)uracil reductase (EC 1.1.1.193). Genes: ribD (DF223_05590, A0A2U1TFC5)
  2,5-diamino-6-hydroxy-4-(5-phosphoribosylamino)-pyrimidine + H2O + H(+) = 5-amino-6-(5-phospho-D-ribosylamino)uracil + NH4(+) [RHEA:21868]
  5-amino-6-(5-phospho-D-ribitylamino)uracil + NADP(+) = 5-amino-6-(5-phospho-D-ribosylamino)uracil + NADPH + H(+) [RHEA:17845]

Sub-pathway: riboflavin from 2-hydroxy-3-oxobutyl phosphate and 5-amino-6-(D-ribitylamino)uracil
Step 1 of 2: 6,7-dimethyl-8-ribityllumazine synthase (EC 2.5.1.78). Genes: ribH (DF223_05605, A0A2U1TFG8)
  (2S)-2-hydroxy-3-oxobutyl phosphate + 5-amino-6-(D-ribitylamino)uracil = 6,7-dimethyl-8-(1-D-ribityl)lumazine + phosphate + 2 H2O + H(+) [RHEA:26152]

Pathway: riboflavin biosynthesis (cofactor biosynthesis) in Mycetocola zhujimingii.
